Gut microbiome atlas model msp_1389: Transport
Organism: unclassified Anaeroplasmataceae (metagenomic species pangenome msp_1389)
139 reactions.
The model file names no subsystems; reactions are grouped by the subsystem or pathway that their identifiers have in BiGG, VMH, KEGG or MetaCyc, so a group may be only a fragment of its pathway.

- Cl- [boundary] ⇌ Cl- [cytosol]. t_Cl, no gene assigned.
- Sulfate [boundary] ⇌ Sulfate [cytosol]. t_Sulfate, no gene assigned.
- Cu2+ [boundary] ⇌ Cu2+ [cytosol]. t_Cu2+, no gene assigned.
- Mg [boundary] ⇌ Mg [cytosol]. t_Mg, no gene assigned.
- Ca2+ [boundary] ⇌ Ca2+ [cytosol]. t_Ca2+, no gene assigned.
- NH3 [boundary] ⇌ NH3 [cytosol]. t_NH3, no gene assigned.
- H2O [boundary] ⇌ H2O [cytosol]. t_H2O, no gene assigned.
- Biomass [boundary] ⇌ Biomass [cytosol]. t_Biomass, no gene assigned.
- Butyrate [boundary] ⇌ Butyrate [cytosol]. t_Butyrate, no gene assigned.
- D-Lactate [boundary] ⇌ D-Lactate [cytosol]. t_D-Lactate, no gene assigned.
- Ethanol [boundary] ⇌ Ethanol [cytosol]. t_Ethanol, no gene assigned.
- Formate [boundary] ⇌ Formate [cytosol]. t_Formate, no gene assigned.
- H2 [boundary] ⇌ H2 [cytosol]. t_H2, no gene assigned.
- Nitrite [boundary] ⇌ Nitrite [cytosol]. t_Nitrite, no gene assigned.
- Phosphate [boundary] ⇌ Phosphate [cytosol]. t_Phosphate, no gene assigned.
- Propionate [boundary] ⇌ Propionate [cytosol]. t_Propionate, no gene assigned.
- O2 [boundary] ⇌ O2 [cytosol]. t_O2, no gene assigned.
- D-Glucose [boundary] ⇌ D-Glucose [cytosol]. t_D-Glucose, no gene assigned.
- CO2 [boundary] ⇌ CO2 [cytosol]. t_CO2, no gene assigned.
- Acetate [boundary] ⇌ Acetate [cytosol]. t_Acetate, no gene assigned.
- Succinate [boundary] ⇌ Succinate [cytosol]. t_Succinate, no gene assigned.
- H2S [boundary] ⇌ H2S [cytosol]. t_H2S, no gene assigned.
- Fe2+ [boundary] ⇌ Fe2+ [cytosol]. t_Fe2, no gene assigned.
- fe3 [boundary] ⇌ fe3 [cytosol]. t_fe3, no gene assigned.
- Acetaldehyde [boundary] ⇌ Acetaldehyde [cytosol]. t_Acetaldehyde, no gene assigned.
- Adenosine [boundary] ⇌ Adenosine [cytosol]. t_Adenosine, no gene assigned.
- Allantoin [boundary] ⇌ Allantoin [cytosol]. t_Allantoin, no gene assigned.
- AMP [boundary] ⇌ AMP [cytosol]. t_AMP, no gene assigned.
- Amylotriose [boundary] ⇌ Amylotriose [cytosol]. t_Amylotriose, no gene assigned.
- Cytidine [boundary] ⇌ Cytidine [cytosol]. t_Cytidine, no gene assigned.
- Cytosine [boundary] ⇌ Cytosine [cytosol]. t_Cytosine, no gene assigned.
- D-Alanine [boundary] ⇌ D-Alanine [cytosol]. t_DAlanine, no gene assigned.
- Deoxyadenosine [boundary] ⇌ Deoxyadenosine [cytosol]. t_Deoxyadenosine, no gene assigned.
- Deoxycytidine [boundary] ⇌ Deoxycytidine [cytosol]. t_Deoxycytidine, no gene assigned.
- Deoxyguanosine [boundary] ⇌ Deoxyguanosine [cytosol]. t_Deoxyguanosine, no gene assigned.
- Deoxyinosine [boundary] ⇌ Deoxyinosine [cytosol]. t_Deoxyinosine, no gene assigned.
- Deoxyuridine [boundary] ⇌ Deoxyuridine [cytosol]. t_Deoxyuridine, no gene assigned.
- D-Ribose [boundary] ⇌ D-Ribose [cytosol]. t_DRibose, no gene assigned.
- Glycerol [boundary] ⇌ Glycerol [cytosol]. t_Glycerol, no gene assigned.
- GSH [boundary] ⇌ GSH [cytosol]. t_GSH, no gene assigned.
- Guanine [boundary] ⇌ Guanine [cytosol]. t_Guanine, no gene assigned.
- H2S2O3 [boundary] ⇌ H2S2O3 [cytosol]. t_H2S2O3, no gene assigned.
- Heme [boundary] ⇌ Heme [cytosol]. t_Heme, no gene assigned.
- Homocysteine [boundary] ⇌ Homocysteine [cytosol]. t_Homocysteine, no gene assigned.
- HYXN [boundary] ⇌ HYXN [cytosol]. t_HYXN, no gene assigned.
- Inosine [boundary] ⇌ Inosine [cytosol]. t_Inosine, no gene assigned.
- LACT [boundary] ⇌ LACT [cytosol]. t_LACT, no gene assigned.
- L-Alanine [boundary] ⇌ L-Alanine [cytosol]. t_LAlanine, no gene assigned.
- L-Arabinose [boundary] ⇌ L-Arabinose [cytosol]. t_LArabinose, no gene assigned.
- L-Arginine [boundary] ⇌ L-Arginine [cytosol]. t_LArginine, no gene assigned.
- L-Asparagine [boundary] ⇌ L-Asparagine [cytosol]. t_LAsparagine, no gene assigned.
- L-Aspartate [boundary] ⇌ L-Aspartate [cytosol]. t_LAspartate, no gene assigned.
- L-Cysteine [boundary] ⇌ L-Cysteine [cytosol]. t_LCysteine, no gene assigned.
- L-Glutamate [boundary] ⇌ L-Glutamate [cytosol]. t_LGlutamate, no gene assigned.
- L-Glutamine [boundary] ⇌ L-Glutamine [cytosol]. t_LGlutamine, no gene assigned.
- L-Histidine [boundary] ⇌ L-Histidine [cytosol]. t_LHistidine, no gene assigned.
- L-Inositol [boundary] ⇌ L-Inositol [cytosol]. t_LInositol, no gene assigned.
- L-Isoleucine [boundary] ⇌ L-Isoleucine [cytosol]. t_LIsoleucine, no gene assigned.
- L-Leucine [boundary] ⇌ L-Leucine [cytosol]. t_LLeucine, no gene assigned.
- L-Lysine [boundary] ⇌ L-Lysine [cytosol]. t_LLysine, no gene assigned.
- L-Methionine [boundary] ⇌ L-Methionine [cytosol]. t_LMethionine, no gene assigned.
- L-Phenylalanine [boundary] ⇌ L-Phenylalanine [cytosol]. t_LPhenylalanine, no gene assigned.
- L-Threonine [boundary] ⇌ L-Threonine [cytosol]. t_LThreonine, no gene assigned.
- L-Tryptophan [boundary] ⇌ L-Tryptophan [cytosol]. t_LTryptophan, no gene assigned.
- L-Tyrosine [boundary] ⇌ L-Tyrosine [cytosol]. t_LTyrosine, no gene assigned.
- L-Valine [boundary] ⇌ L-Valine [cytosol]. t_LValine, no gene assigned.
- Maltose [boundary] ⇌ Maltose [cytosol]. t_Maltose, no gene assigned.
- Niacin [boundary] ⇌ Niacin [cytosol]. t_Niacin, no gene assigned.
- Ornithine [boundary] ⇌ Ornithine [cytosol]. t_Ornithine, no gene assigned.
- PPi [boundary] ⇌ PPi [cytosol]. t_PPi, no gene assigned.
- XAN [boundary] ⇌ XAN [cytosol]. t_XAN, no gene assigned.
- 5'-Deoxyadenosine [boundary] ⇌ 5'-Deoxyadenosine [cytosol]. t_5Deoxyadenosine, no gene assigned.
- Acetoacetate [boundary] ⇌ Acetoacetate [cytosol]. t_Acetoacetate, no gene assigned.
- Calomide [boundary] ⇌ Calomide [cytosol]. t_Calomide, no gene assigned.
- Cys-Gly [boundary] ⇌ Cys-Gly [cytosol]. t_CysGly, no gene assigned.
- Dulcose [boundary] ⇌ Dulcose [cytosol]. t_Dulcose, no gene assigned.
- Glycine [boundary] ⇌ Glycine [cytosol]. t_Glycine, no gene assigned.
- Glycolaldehyde [boundary] ⇌ Glycolaldehyde [cytosol]. t_Glycolaldehyde, no gene assigned.
- L-Proline [boundary] ⇌ L-Proline [cytosol]. t_LProline, no gene assigned.
- Maltohexaose [boundary] ⇌ Maltohexaose [cytosol]. t_Maltohexaose, no gene assigned.
- Methanol [boundary] ⇌ Methanol [cytosol]. t_Methanol, no gene assigned.
- N-Acetyl-D-glucosamine [boundary] ⇌ N-Acetyl-D-glucosamine [cytosol]. t_NAcetylDglucosamine, no gene assigned.
- Putrescine [boundary] ⇌ Putrescine [cytosol]. t_Putrescine, no gene assigned.
- Pyridoxal [boundary] ⇌ Pyridoxal [cytosol]. t_Pyridoxal, no gene assigned.
- Riboflavin [boundary] ⇌ Riboflavin [cytosol]. t_Riboflavin, no gene assigned.
- Sorbitol [boundary] ⇌ Sorbitol [cytosol]. t_Sorbitol, no gene assigned.
- Spermidine [boundary] ⇌ Spermidine [cytosol]. t_Spermidine, no gene assigned.
- Taurine [boundary] ⇌ Taurine [cytosol]. t_Taurine, no gene assigned.
- Thiamin [boundary] ⇌ Thiamin [cytosol]. t_Thiamin, no gene assigned.
- Thymidine [boundary] ⇌ Thymidine [cytosol]. t_Thymidine, no gene assigned.
- Uracil [boundary] ⇌ Uracil [cytosol]. t_Uracil, no gene assigned.
- Uridine [boundary] ⇌ Uridine [cytosol]. t_Uridine, no gene assigned.
- Mn2+ [boundary] ⇌ Mn2+ [cytosol]. t_Mn2+, no gene assigned.
- Fumarate [boundary] ⇌ Fumarate [cytosol]. t_Fumarate, no gene assigned.
- Adenine [boundary] ⇌ Adenine [cytosol]. t_Adenine, no gene assigned.
- Nicotinamide [boundary] ⇌ Nicotinamide [cytosol]. t_Nicotinamide, no gene assigned.
- 4-Hydroxybenzoate [boundary] ⇌ 4-Hydroxybenzoate [cytosol]. t_4-Hydroxybenzoate, no gene assigned.
- Co2+ [boundary] ⇌ Co2+ [cytosol]. t_Co2+, no gene assigned.
- D-Glutamate [boundary] ⇌ D-Glutamate [cytosol]. t_D-Glutamate, no gene assigned.
- Chorismate [boundary] ⇌ Chorismate [cytosol]. t_Chorismate, no gene assigned.
- Folate [boundary] ⇌ Folate [cytosol]. t_Folate, no gene assigned.
- Siroheme [boundary] ⇌ Siroheme [cytosol]. t_Siroheme, no gene assigned.
- Menaquinone 7 [boundary] ⇌ Menaquinone 7 [cytosol]. t_Menaquinone 7, no gene assigned.
- NADH [cytosol] + 5 H+ [cytosol] + Menaquinone 7 [cytosol] → NAD [cytosol] + mql7 [cytosol] + 4 H+ [extracellularC]. NADH dehydrogenase (menaquinone-7 & 4 protons) (EC 1.6.5.3), no gene assigned.
- NADH [cytosol] + 3 H+ [cytosol] + Menaquinone 7 [cytosol] → NAD [cytosol] + mql7 [cytosol] + 2 H+ [extracellularC]. NADH dehydrogenase (Menaquinone 7 & 2 protons), no gene assigned.
- 2-Demethylmenaquinone 8 [boundary] ⇌ 2-Demethylmenaquinone 8 [cytosol]. t_2-Demethylmenaquinone 8, no gene assigned.
- NADH [cytosol] + 2-Demethylmenaquinone 8 [cytosol] + H+ [extracellularC] → NAD [cytosol] + 2-Demethylmenaquinol 8 [cytosol]. NADH dehydrogenase (demethylmenaquinone-8 & 3 protons) (periplasm) (EC 1.6.5.3), no gene assigned.
- NADH [cytosol] + 3.8 H+ [cytosol] + 2-Demethylmenaquinone 8 [cytosol] → NAD [cytosol] + 2-Demethylmenaquinol 8 [cytosol] + 2.8 H+ [extracellularC]. NADH dehydrogenase (demethylmenaquinone-8 & 2.8 protons) (EC 1.6.5.3), no gene assigned.
- Menaquinone 8 [boundary] ⇌ Menaquinone 8 [cytosol]. t_Menaquinone 8, no gene assigned.
- NADH [cytosol] + 4 H+ [cytosol] + Menaquinone 8 [cytosol] → NAD [cytosol] + Menaquinol 8 [cytosol] + 3 H+ [extracellularC]. NADH dehydrogenase (menaquinone-8 & 3 protons) (periplasm) (EC 1.6.5.3), no gene assigned.
- NADH [cytosol] + 3 H+ [cytosol] + Menaquinone 8 [cytosol] → NAD [cytosol] + Menaquinol 8 [cytosol] + 2 H+ [extracellularC]. NADH dehydrogenase (menaquinone-8 & 2 protons) (EC 1.6.5.3), no gene assigned.
- Ubiquinone-8 [boundary] ⇌ Ubiquinone-8 [cytosol]. t_Ubiquinone-8, no gene assigned.
- 2-Oxobutyrate [boundary] ⇌ 2-Oxobutyrate [cytosol]. t_2-Oxobutyrate, no gene assigned.
- Neu5Ac [boundary] ⇌ Neu5Ac [cytosol]. t_Neu5Ac, no gene assigned.
- Glycerol-3-phosphate [boundary] ⇌ Glycerol-3-phosphate [cytosol]. t_Glycerol-3-phosphate, no gene assigned.
- H+ [boundary] ⇌ H+ [cytosol]. t_H+, no gene assigned.
- Nicotinamide ribonucleotide [boundary] ⇌ Nicotinamide ribonucleotide [cytosol]. t_Nicotinamide ribonucleotide, no gene assigned.
- PAN [boundary] ⇌ PAN [cytosol]. t_PAN, no gene assigned.
- Pyridoxal phosphate [boundary] ⇌ Pyridoxal phosphate [cytosol]. t_Pyridoxal phosphate, no gene assigned.
- Zn2+ [boundary] ⇌ Zn2+ [cytosol]. t_Zn2+, no gene assigned.
- meso-2,6-Diaminopimelate [boundary] ⇌ meso-2,6-Diaminopimelate [cytosol]. t_meso-2,6-Diaminopimelate, no gene assigned.
- L-Serine [boundary] ⇌ L-Serine [cytosol]. t_L-Serine, no gene assigned.
- D-Fructose [boundary] ⇌ D-Fructose [cytosol]. t_D-Fructose, no gene assigned.
- L-Rhamnose [boundary] ⇌ L-Rhamnose [cytosol]. t_L-Rhamnose, no gene assigned.
- beta D-Galactose [boundary] ⇌ beta D-Galactose [cytosol]. t_beta D-Galactose, no gene assigned.
- L-Fucose [boundary] ⇌ L-Fucose [cytosol]. t_L-Fucose, no gene assigned.
- Arabinan [boundary] ⇌ Arabinan [cytosol]. t_Arabinan, no gene assigned.
- Starch [boundary] ⇌ Starch [cytosol]. t_Starch, no gene assigned.
- octanoate [boundary] ⇌ octanoate [cytosol]. t_octanoate, no gene assigned.
- Amylose [boundary] ⇌ Amylose [cytosol]. t_Amylose, no gene assigned.
- Isovaleric acid [boundary] ⇌ Isovaleric acid [cytosol]. t_Isovaleric_acid, no gene assigned.
- H2O2 [boundary] ⇌ H2O2 [cytosol]. t_H2O2, no gene assigned.
- NADH [cytosol] + 4 H+ [cytosol] + Ubiquinone-8 [cytosol] → NAD [cytosol] + Ubiquinol-8 [cytosol] + 3 H+ [extracellularC]. NADH dehydrogenase (ubiquinone-8 & 3 protons) (periplasm) (EC 1.6.5.3), no gene assigned.
- QH2 [cytosol] → Q [cytosol] + 2 H+ [extracellularC]. NADH:ubiquinone oxidoreductase (EC 1.6.5.3, 1.6.99.3), no gene assigned.
- NADH [cytosol] + 5 H+ [cytosol] + Ubiquinone-8 [cytosol] → NAD [cytosol] + Ubiquinol-8 [cytosol] + 4 H+ [extracellularC]. NADH dehydrogenase (ubiquinone-8 & 4 protons) (EC 1.6.5.3), no gene assigned.
- NADH [cytosol] + 5 H+ [cytosol] + methylmenaquinone 7 [cytosol] → NAD [cytosol] + methymenaquinol 7 [cytosol] + 4 H+ [extracellularC]. NADH dehydrogenase (methylmenaquinone-7 & 4 protons) (EC 1.6.5.3), no gene assigned.
- NADH [cytosol] + 4.5 H+ [cytosol] + Ubiquinone-8 [cytosol] → NAD [cytosol] + Ubiquinol-8 [cytosol] + 3.5 H+ [extracellularC]. NADH dehydrogenase (ubiquinone-8 & 3.5 protons) (EC 1.6.5.3), no gene assigned.
- Sulfite [boundary] ⇌ Sulfite [cytosol]. t_Sulfite, no gene assigned.
- N2 [boundary] ⇌ N2 [cytosol]. t_Nitrogen, no gene assigned.